Aromatic Compounds Degradation, B Ketoadipate pathway in Lentibacillus amyloliquefaciens LAM0015
Subsystem of EMBL GEMs Lentibacillus amyloliquefaciens LAM0015, a genome-scale metabolic model of Lentibacillus amyloliquefaciens LAM0015. It holds 6 reactions and 2 genes.
The model file names no subsystems; reactions are grouped by the subsystem or pathway that their identifiers have in BiGG, VMH, KEGG or MetaCyc, so a group may be only a fragment of its pathway.

1. 4 hydroxybenzoate NADPHoxygen oxidoreductase  3 hydroxylating (4HBHYOX), EC 1.14.13.33
   4-Hydroxybenzoate + H+ + NADPH + O2 -> H2O + NADP+ + 3,4-Dihydroxybenzoate  (cytosol)

2. Protocatechuate 3 4 dioxygenase (PCADYOX), EC 1.13.11.3
   O2 + 3,4-Dihydroxybenzoate -> 2 H+ + Cis,cis-Butadiene-1,2,4-tricarboxylate  (cytosol)

3. MUCCY kt (MUCCY_kt), EC 5.5.1.2
   H+ + Cis,cis-Butadiene-1,2,4-tricarboxylate -> 4-Carboxymuconolactone  (cytosol)
   Genes: WP_068441365.1

4. 4CMLCL kt (4CMLCL_kt), EC 4.1.1.44
   H+ + 4-Carboxymuconolactone -> CO2 + 5-Oxo-4,5-dihydrofuran-2-acetate  (cytosol)

5. 3-oxoadipate enol-lactone hydrolase (OXOAEL), EC 3.1.1.24
   H2O + 5-Oxo-4,5-dihydrofuran-2-acetate -> H+ + 3-Oxoadipate  (cytosol)
   Genes: WP_068441550.1

6. 3-oxoadipate CoA-transferase (3OADPCOAT), EC 2.8.3.6
   Succinyl-CoA + 3-Oxoadipate -> 3-Oxoadipyl-CoA + Succinate  (cytosol)

Genes: WP_068441365.1, WP_068441550.1